A KEGG organism pathway
Organism: Latilactobacillus parasakei 5-91
Genes are placed on KEGG's reference pathway by orthology. The organism may not use every step.
Only part of this genome's gene assignments is listed here.

Reactions:
  Butanal => Butanoyl-CoA. Butanal + CoA + NAD+ <=> Butanoyl-CoA + NADH + H+ (R01172, EC 1.2.1.10). Catalysed by acetaldehyde dehydrogenase / alcohol dehydrogenase: adhE (ACPBEH_05650).

The pathway described above: Butanoate metabolism - Latilactobacillus parasakei 5-91
KEGG pathway lpae00650
Class: Metabolism > Carbohydrate metabolism
